D-glycero-D-manno-heptose 7-phosphate biosynthesis in Providencia sneebia DSM 19967

Class: Carbohydrate biosynthesis. Proteins placed by automatic annotation (unreviewed entries).

Sub-pathway: D-glycero-alpha-D-manno-heptose 7-phosphate and D-glycero-beta-D-manno-heptose 7-phosphate from sedoheptulose 7-phosphate
Step 1 of 1: D-sedoheptulose-7-phosphate isomerase (EC 5.3.1.28). Genes: gmhA (OO7_05459, K8WFP9)
  2 D-sedoheptulose 7-phosphate = D-glycero-alpha-D-manno-heptose 7-phosphate + D-glycero-beta-D-manno-heptose 7-phosphate [RHEA:27489]
